MapMan bin: External stimuli response > salinity > gibberellin-abscisic acid signalling pathways crosstalk > ubiquitin protein ligase (XERICO)
Species: Arabidopsis thaliana
Database: MapMan bin assignment (MapMan store resource 532)
Identifier: 26.6.2.2
Parent bin: External stimuli response > salinity > gibberellin-abscisic acid signalling pathways crosstalk

Genes assigned to this bin (1):
- XERICO (RING/U-box superfamily protein)
